Organism: Medicago truncatula
Source: MapMan bin assignment (PLAZA 5.0)

Genes assigned to this bin (1):
- Medtr4g080300

MapMan bin: RNA processing > pre-mRNA splicing > U6-associated LSm accessory ribonucleoprotein complex > component LSm6
Identifier: 16.2.3.6
Parent bin: RNA processing > pre-mRNA splicing > U6-associated LSm accessory ribonucleoprotein complex
